AGORA2 Proteus vulgaris NCTC401: Glycolysis/gluconeogenesis
Organism: Proteus vulgaris NCTC401
28 reactions and 31 genes.
Reactions are grouped by the subsystem they have in other AGORA2 strains.

reaction | equation | compartment | EC | gene rule | PMID
6-phospho-beta-glucosidase | Water + Salicin 6-phosphate => 2-(Hydroxymethyl)phenol + D-Glucose 6-phosphate | cytoplasm | 3.2.1.86 | - | -
alpha-D-Glucose 6-phosphate ketol-isomerase | D-Glucose 6-phosphate <=> beta-D-glucose 6-phosphate | cytoplasm | 5.3.1.9 | Proteus_vulgaris_NCTC401__.RAST.CDS.1970 | -
beta-D-Glucose 6-phosphate ketol-isomerase | beta-D-glucose 6-phosphate <=> D-Fructose 6-phosphate | cytoplasm | 5.3.1.9 | Proteus_vulgaris_NCTC401__.RAST.CDS.1970 | -
Phosphofructokinase | ATP + D-Fructose 6-phosphate => ADP + D-Fructose 1,6-bisphosphate + proton | cytoplasm | 2.7.1.11 | Proteus_vulgaris_NCTC401__.RAST.CDS.113 | -
Fructose-Bisphosphate Aldolase | D-Fructose 1,6-bisphosphate <=> Dihydroxyacetone phosphate + Glyceraldehyde 3-phosphate | cytoplasm | 4.1.2.13 | Proteus_vulgaris_NCTC401__.RAST.CDS.2109 or Proteus_vulgaris_NCTC401__.RAST.CDS.3411 | -
Triose-Phosphate Isomerase | Dihydroxyacetone phosphate <=> Glyceraldehyde 3-phosphate | cytoplasm | 5.3.1.1 | Proteus_vulgaris_NCTC401__.RAST.CDS.111 | -
Glyceraldehyde-3-Phosphate Dehydrogenase | Glyceraldehyde 3-phosphate + Nicotinamide adenine dinucleotide + hydrogenphosphate <=> 3-Phospho-D-glyceroyl phosphate + proton + Nicotinamide adenine dinucleotide - reduced | cytoplasm | 1.2.1.12, 1.2.1.59 | Proteus_vulgaris_NCTC401__.RAST.CDS.3265 | -
Acylphosphatase | 3-Phospho-D-glyceroyl phosphate + Water => 3-Phospho-D-glycerate + proton + hydrogenphosphate | cytoplasm | 3.6.1.7 | Proteus_vulgaris_NCTC401__.RAST.CDS.1057 | -
Phosphoglycerate Kinase | 3-Phospho-D-glycerate + ATP <=> 3-Phospho-D-glyceroyl phosphate + ADP | cytoplasm | 2.7.2.3 | Proteus_vulgaris_NCTC401__.RAST.CDS.2110 | -
Phosphoglycerate Mutase | D-Glycerate 2-phosphate <=> 3-Phospho-D-glycerate | cytoplasm | 5.4.2.1, 5.4.2.11, 5.4.2.12 | Proteus_vulgaris_NCTC401__.RAST.CDS.2361 or Proteus_vulgaris_NCTC401__.RAST.CDS.796 or Proteus_vulgaris_NCTC401__.RAST.CDS.1507 | -
Fructose-Bisphosphatase | D-Fructose 1,6-bisphosphate + Water => D-Fructose 6-phosphate + hydrogenphosphate | cytoplasm | 3.1.3.11 | Proteus_vulgaris_NCTC401__.RAST.CDS.3288 or Proteus_vulgaris_NCTC401__.RAST.CDS.377 | -
Glucose-6-Phosphate Isomerase | D-Glucose 6-phosphate <=> D-Fructose 6-phosphate | cytoplasm | 5.3.1.9 | Proteus_vulgaris_NCTC401__.RAST.CDS.1970 | -
Phosphoglucomutase | D-Glucose 1-phosphate <=> D-Glucose 6-phosphate | cytoplasm | 5.4.2.2, 5.4.2.5, 5.4.2.8 | Proteus_vulgaris_NCTC401__.RAST.CDS.752 | -
alcohol dehydrogenase (ethanol) | Ethanol + Nicotinamide adenine dinucleotide <=> Acetaldehyde + proton + Nicotinamide adenine dinucleotide - reduced | cytoplasm | 1.1.1.1, 1.1.1.71 | Proteus_vulgaris_NCTC401__.RAST.CDS.3246 or Proteus_vulgaris_NCTC401__.RAST.CDS.952 | -
Aldehyde Dehydrogenase (Acetaldehyde, NAD) | Acetaldehyde + Water + Nicotinamide adenine dinucleotide => Acetate + 2 proton + Nicotinamide adenine dinucleotide - reduced | cytoplasm | 1.2.1.3, 1.2.1.5 | Proteus_vulgaris_NCTC401__.RAST.CDS.1308 | -
Acetyl Coenzyme A Synthetase | Acetate + ATP + Coenzyme A => Acetyl-CoA + AMP + Diphosphate | cytoplasm | 6.2.1.1 | Proteus_vulgaris_NCTC401__.RAST.CDS.482 | -
pyruvate dehydrogenase (dihydrolipoamide) reversible | S-Acetyldihydrolipoamide + Coenzyme A <=> Acetyl-CoA + dihydrolipoamide | cytoplasm | 2.3.1.12 | Proteus_vulgaris_NCTC401__.RAST.CDS.1240 | -
pyruvate dehydrogenase (dihydrolipoamide dehydrogenase) | dihydrolipoamide + Nicotinamide adenine dinucleotide => proton + lipoamide + Nicotinamide adenine dinucleotide - reduced | cytoplasm | 1.8.1.4 | Proteus_vulgaris_NCTC401__.RAST.CDS.1239 | -
Thiamin diphosphate carboxylase | Acetaldehyde + Thiamine diphosphate <=> Hydroxy ethyl Thiamin diphosphate | cytoplasm | - | Proteus_vulgaris_NCTC401__.RAST.CDS.1129 | -
aldehyde dehydrogenase D glyceraldehyde NAD | D-Glyceraldehyde + Water + Nicotinamide adenine dinucleotide => D-glycerate + 2 proton + Nicotinamide adenine dinucleotide - reduced | cytoplasm | - | Proteus_vulgaris_NCTC401__.RAST.CDS.1308 | -
Enolase | D-Glycerate 2-phosphate <=> Water + Phosphoenolpyruvate | cytoplasm | 4.2.1.11 | Proteus_vulgaris_NCTC401__.RAST.CDS.2127 | -
Pyruvate Kinase | ADP + proton + Phosphoenolpyruvate => ATP + Pyruvate | cytoplasm | 2.7.1.40 | Proteus_vulgaris_NCTC401__.RAST.CDS.1764 or Proteus_vulgaris_NCTC401__.RAST.CDS.3132 or Proteus_vulgaris_NCTC401__.RAST.CDS.2795 | -
phosphoenolpyruvate synthase | ATP + Water + Pyruvate => AMP + 2 proton + Phosphoenolpyruvate + hydrogenphosphate | cytoplasm | 2.7.9.2 | Proteus_vulgaris_NCTC401__.RAST.CDS.2779 or Proteus_vulgaris_NCTC401__.RAST.CDS.3069 | -
fructose-1-phosphate kinase | ATP + D-Fructose 1-phosphate => ADP + D-Fructose 1,6-bisphosphate + proton | cytoplasm | 2.7.1.56 | (Proteus_vulgaris_NCTC401__.RAST.CDS.1110 or Proteus_vulgaris_NCTC401__.RAST.CDS.1447) and unknown gene | -
aldose 1-epimerase (glucose), reversible | beta D-glucose <=> D-glucose | cytoplasm | 5.1.3.3 | Proteus_vulgaris_NCTC401__.RAST.CDS.1183 | -
Hexokinase (D-Glucose:ATP) | ATP + D-glucose => ADP + D-Glucose 6-phosphate + proton | cytoplasm | 2.7.1.1, 2.7.1.2 | - | -
glucose-1-phosphate adenylyltransferase | ATP + D-Glucose 1-phosphate + proton => ADP alpha-D-glucoside(2-) + Diphosphate | cytoplasm | 2.7.7.27 | unknown gene and Proteus_vulgaris_NCTC401__.RAST.CDS.3022 | -
Phosphofructokinase | ATP + D-Tagatose 6-phosphate => ADP + proton + D-Tagatose 1,6-biphosphate | cytoplasm | 2.7.1.11 | ((Proteus_vulgaris_NCTC401__.RAST.CDS.1447 or Proteus_vulgaris_NCTC401__.RAST.CDS.1110) and unknown gene) or Proteus_vulgaris_NCTC401__.RAST.CDS.113 | -